MapMan bin: Nucleotide metabolism > purines > ribonucleotide (RN) anabolism > adenylosuccinate synthetase (PUR11)
Species: Solanum lycopersicum
Database: MapMan bin assignment (MapMan store resource 539)
Identifier: 6.1.1.10
Parent bin: Nucleotide metabolism > purines > ribonucleotide (RN) anabolism

Genes assigned to this bin (2):
- LOC101258802 (adenylosuccinate synthetase, chloroplastic)
- PURA
